# Protein translocation > endoplasmic reticulum > co-translational insertion system > Sec61 subcomplex > subunit beta

Organism: Fragaria vesca
Source: MapMan bin assignment (PLAZA 5.0)

Genes assigned to this bin (2):
- FvH4_3g32770
- FvH4_7g10790

Identifier: 23.3.1.3.2
Parent bin: Protein translocation > endoplasmic reticulum > co-translational insertion system > Sec61 subcomplex
